Flp/Tad pili in Thermogutta terrifontis R1

Genome GCF_002277955.1 (Planctomycetota); 10 of 12 orthologous groups present.

- CpaA, Flp/Tad pilus assembly peptidase CpaA/TadV (COG4960): THTE_RS04640 (WP_157731749.1, 191 aa), THTE_RS15870 (WP_095416354.1, 192 aa)
- CpaB, Flp/Tad pilus assembly protein CpaB/RcpC (COG3745): THTE_RS03670 (WP_095414160.1, 400 aa), THTE_RS04665 (WP_095414340.1, 253 aa), THTE_RS15860 (WP_095416352.1, 373 aa)
- CpaC, Flp/Tad pilus assembly secretin CpaC/RcpA (COG4964): THTE_RS15855 (WP_095416351.1, 581 aa), THTE_RS16705 (WP_095416509.1, 923 aa)
- CpaE, Flp/Tad pilus assembly ATPase CpaE/TadZ, contains N-terminal REC/TadZ_N domain (COG4963): THTE_RS15850 (WP_095416350.1, 398 aa)
- CpaF, Flp/Tad pilus assembly ATPase CpaF/TadA (COG4962): THTE_RS03675 (WP_237260194.1, 458 aa), THTE_RS03690 (WP_237260195.1, 444 aa), THTE_RS04670 (WP_095414341.1, 655 aa), THTE_RS08650 (WP_157731956.1, 372 aa)
- Flp, Flp/Tad pilus pilin protein Flp (COG3847): THTE_RS01530 (WP_095413776.1, 73 aa), THTE_RS03650 (WP_095414156.1, 118 aa), THTE_RS15875 (WP_095416355.1, 62 aa)
- TadB, Flp/Tad pilus assembly platform protein TadB (COG4965): THTE_RS03680 (WP_095414161.1, 305 aa), THTE_RS03685 (WP_095414162.1, 359 aa), THTE_RS03695 (WP_095414163.1, 322 aa), THTE_RS04675 (WP_095414342.1, 284 aa)
- TadC, Flp/Tad pilus assembly platform protein TadC (COG2064): THTE_RS03700 (WP_095414164.1, 329 aa), THTE_RS04680 (WP_095414343.1, 311 aa)
- TadD, Flp/Tad pilus assembly pilotin TadD, contains TPR repeats (COG5010): THTE_RS00135 (WP_095413521.1, 512 aa), THTE_RS04505 (WP_095414312.1, 176 aa), THTE_RS06020 (WP_095414583.1, 249 aa), THTE_RS07930 (WP_095414924.1, 674 aa), THTE_RS08955 (WP_095415113.1, 360 aa), THTE_RS09980 (WP_095415302.1, 1256 aa), THTE_RS14035 (WP_095416016.1, 345 aa), THTE_RS15955 (WP_095416369.1, 474 aa)
- TadE, Flp/Tad pilus assembly protein TadE/TadG (TadG includes C-terminal von Willebrand factor A (vWFA) domain) (COG4961): THTE_RS15865 (WP_095416353.1, 179 aa)
Not found in this genome: RcpB (COG6008), TadF (COG6007)
